AT1G07650
Organism: Arabidopsis thaliana

Ligands in cell-cell communication lists:
AT1G24140: listed by PlantPhoneDB; from orthologs
AT1G59970: listed by PlantPhoneDB; from orthologs
MMP: listed by PlantPhoneDB; from orthologs